volatile esters biosynthesis (during fruit ripening)

Organism: Olea europaea var. sylvestris
Source: Oeuropaea_sylvestrisCyc enzyme list, placed on PMN pathways by enzyme name (computationally predicted pathway/genome database)

Reactions in order:
1. butan-1-ol + acetyl-CoA => butyl acetate + coenzyme A (EC 2.3.1.84; RXN-12362)
   enzyme: butanol acetyltransferase, encoded by Oeu030593.1
2. benzyl alcohol + benzoyl-CoA => benzyl benzoate + coenzyme A (EC 2.3.1.196; RXN-6724)
   enzyme: benzoyl-CoA:benzyl alcohol benzoyltransferase, encoded by Oeu049870.1, Oeu049871.1, Oeu038134.1, Oeu005850.1, Oeu022947.1, Oeu046768.1, Oeu047796.1, Oeu047797.2, Oeu047799.1, Oeu022382.1
3. benzoyl-CoA + butan-1-ol => butyl benzoate + coenzyme A (EC 2.3.1.84; RXN-18667)
   enzyme: benzoyl-CoA:butanol benzoyltransferase, encoded by Oeu038135.1
4. propanoyl-CoA + butan-1-ol => butyl propanoate + coenzyme A (EC 2.3.1.84; RXN-18668)
   enzyme: propanoyl-CoA:butanol O-propanoyltransferase, encoded by Oeu030593.1
5. acetyl-CoA + propan-1-ol => propyl acetate + coenzyme A (EC 2.3.1.84; RXN-18669)
   enzyme: acetyl-CoA:propanol O-acetyltransferase, encoded by Oeu030593.1
6. propanoyl-CoA + ethanol => ethyl propanoate + coenzyme A (EC 2.3.1.84; RXN-18670)
   enzyme: propanoyl-CoA:ethanol O-propanoyltransferase, encoded by Oeu030593.1
7. benzoyl-CoA + propan-1-ol => propyl benzoate + coenzyme A (EC 2.3.1.84; RXN-18671)
   no enzyme is linked to this step in the database

Genes (12): Oeu030593.1, Oeu049870.1, Oeu049871.1, Oeu038134.1, Oeu005850.1, Oeu022947.1, Oeu046768.1, Oeu047796.1, Oeu047797.2, Oeu047799.1, Oeu022382.1, Oeu038135.1

Identifier: PWY-6801
Synonyms: ethylene-stimulated fruit ester biosynthesis
Pathway class: Metabolic Clusters; Phenylpropanoid Derivative Biosynthesis
Expected taxonomic range: Viridiplantae
Expected taxonomic range: Viridiplantae
References: PMID 21450321, 9177311, 20189207

Summary (from the reference record of this pathway):
The plant hormone ethylene plays an important role in the fruit ripening stages of climacteric fruits. It triggers the formation of complex sets of flavor and aroma volatiles at specific stages of fruit ripening [PMID 9177311]. In kiwi fruits, volatile esters are formed by the action of acyltransferases belonging to BAHD (benzyl alcohol-acetyl-, anthocyanin-O-hydroxy-cinnamoyl-, anthranilate-N-hydroxycinnamoyl/benzoyl-, deacetyl-vindoline) superfamily. The BAHD proteins use Coenzyme A (CoA)-thioesters as acyl donors, and one sub group of alcohol acyltransferases produce volatile esters that are associated with fruity aroma. The alcohol acylation of ripening specific acyltransferases was molecularly analyzed [PMID 21450321]. The fruit ester profiles of the kiwifruit cultivars reach peak levels at the soft end of their eating firmness stage [PMID 9177311]. Methylsulfanyl alkanoate and benzoate esters are part of the volatile profiles of kiwifruit [PMID 20189207]. ethanol is the major alcohol detected in kiwi cultivars and nearly 50% of volatile esters are ethyl esters. About this pathway The changes of volatile profiles in response to ethylene is well researched, and the above pathway documents the volatile ester formation during specific fruit ripening stages. The substrate preferences of the alcohol acyltransferase (AAT) was analyzed and found to be variable in the AAT transcripts of kiwifruit. AT16 possessed benzoyl-CoA:alcohol O-acyltransferase activity and AT9 has an acetyl-CoA:alcohol O-acyltransferase activity. Although ethanol is the main alcohol in ripe kiwifruit, AT16 and AT9 were more reactive with n-butanol as compared to ethanol [PMID 21450321].
